Protein lipoylation via endogenous pathway in Vibrio navarrensis

Class: Protein modification. Proteins placed by automatic annotation (unreviewed entries).

Sub-pathway: protein N(6)-(lipoyl)lysine from octanoyl-[acyl-carrier-protein]
Step 1 of 2: lipoyl(octanoyl) transferase (EC 2.3.1.181). Genes: lipB (EA26_04360, A0A099LSZ9)
  octanoyl-[ACP] + L-lysyl-[protein] = N(6)-octanoyl-L-lysyl-[protein] + holo-[ACP] + H(+) [RHEA:17665]
Step 2 of 2: lipoyl synthase (EC 2.8.1.8). Genes: lipA (EA26_04355, A0A099ML23)
  [[Fe-S] cluster scaffold protein carrying a second [4Fe-4S](2+) cluster] + N(6)-octanoyl-L-lysyl-[protein] + 2 oxidized [2Fe-2S]-[ferredoxin] + 2 S-adenosyl-L-methionine + 4 H(+) = [[Fe-S] cluster scaffold protein] + N(6)-[(R)-dihydrolipoyl]-L-lysyl-[protein] + 4 Fe(3+) + 2 hydrogen sulfide + 2 5'-deoxyadenosine + 2 L-methionine + 2 reduced [2Fe-2S]-[ferredoxin] [RHEA:16585]
